2697503.3 (emmamglass/ProbioticsAndWomensHealth): Synthesis and degradation of ketone bodies
Organism: Virgibacillus doumboii
4 reactions and 6 genes.
The model file names no subsystems; reactions are grouped by the subsystem or pathway that their identifiers have in BiGG, VMH, KEGG or MetaCyc, so a group may be only a fragment of its pathway.
Gene identifiers with a prefix, such as hmn:HM131_01730, appear to be sequence matches in KEGG and can belong to other species.

- (R)-3-Hydroxybutanoate + NAD <=> Acetoacetate + NADH + H+ in the cytosol. 3-Hydroxybutanoate:Nad+ Oxidoreductase, Glyoxysome (EC 1.1.1.30), encoded by hmn:HM131_01730.
- Acetoacetate + Succinyl-CoA <=> Succinate + Acetoacetyl-CoA in the cytosol. Succinyl-Coa:Acetoacetate Coa-Transferase (EC 2.8.3.5), encoded by bfv:C628_06315 or pmar:B0X71_17050.
- H2O + Acetyl-CoA + Acetoacetyl-CoA => CoA + H+ + HMG-CoA in the cytosol. Hydroxymethylglutaryl Coa Synthase, Mitochondrial (EC 2.3.3.10, 4.1.3.5), encoded by mvn:Mevan_0526 or lao:AOX59_08245.
- HMG-CoA => Acetyl-CoA + Acetoacetate in the cytosol. Hydroxymethylglutaryl Coenzyme A Lyase (EC 4.1.3.4), encoded by vir:X953_18475.

Genes: hmn:HM131_01730, bfv:C628_06315, pmar:B0X71_17050, mvn:Mevan_0526, lao:AOX59_08245, vir:X953_18475